Tartrate degradation in Pseudorhizobium banfieldiae

Class: Carbohydrate acid metabolism. Proteins placed by automatic annotation (unreviewed entries).

Sub-pathway: 2-hydroxy-3-oxosuccinate from L-tartrate
Step 1 of 1: D-malate dehydrogenase (decarboxylating) (EC 1.1.1.83); tartrate dehydrogenase (EC 1.1.1.93); tartrate decarboxylase (EC 4.1.1.73). Genes: yeaU (NT26_0727, L0NCB6)
  (R)-malate + NAD(+) = pyruvate + CO2 + NADH [RHEA:18365]
  (2R,3S)-tartrate + NAD(+) = 2-hydroxy-3-oxosuccinate + NADH + H(+) [RHEA:16457]
  (2R,3R)-tartrate + H(+) = (R)-glycerate + CO2 [RHEA:13317]
  (2R,3R)-tartrate + NAD(+) = 2-hydroxy-3-oxosuccinate + NADH + H(+) [RHEA:15209]
  tartrate + NAD(+) = 2-hydroxy-3-oxosuccinate + NADH + H(+) [RHEA:18853]
Step 1 of 1: tartrate dehydrogenase (EC 1.1.1.93); D-malate dehydrogenase (decarboxylating) (EC 1.1.1.83); tartrate decarboxylase (EC 4.1.1.73). Genes: ttuC (NT26_0728, L0NDQ8)
  tartrate + NAD(+) = 2-hydroxy-3-oxosuccinate + NADH + H(+) [RHEA:18853]
  (R)-malate + NAD(+) = pyruvate + CO2 + NADH [RHEA:18365]
  (2R,3R)-tartrate + NAD(+) = 2-hydroxy-3-oxosuccinate + NADH + H(+) [RHEA:15209]
  (2R,3R)-tartrate + H(+) = (R)-glycerate + CO2 [RHEA:13317]
  (2R,3S)-tartrate + NAD(+) = 2-hydroxy-3-oxosuccinate + NADH + H(+) [RHEA:16457]
